Oxidative Phosphorylation in Actinopolymorpha singaporensis DSM 22024
Subsystem of EMBL GEMs Actinopolymorpha singaporensis DSM 22024, a genome-scale metabolic model of Actinopolymorpha singaporensis DSM 22024. It holds 13 reactions and 32 genes.
The model file names no subsystems; reactions are grouped by the subsystem or pathway that their identifiers have in BiGG, VMH, KEGG or MetaCyc, so a group may be only a fragment of its pathway.

1. Cytochrome oxidase bd (ubiquinol-8: 2 protons) (CYTBD)
   2 H+ [cytosol] + 0.5 O2 [cytosol] + Ubiquinol-8 [cytosol] -> H2O [cytosol] + Ubiquinone-8 [cytosol] + 2 H+ [extracellular space]
   Genes: WP_092656202.1 and WP_092656203.1 and WP_092658305.1 and WP_092658307.1

2. Glucose dehydrogenase (ubiquinone-8 as acceptor) (periplasm) (GLCDpp)
   Ubiquinone-8 [cytosol] + D-Glucose [periplasm] + H2O [periplasm] -> Ubiquinol-8 [cytosol] + D-Gluconate [periplasm] + H+ [periplasm]
   Genes: WP_092656247.1 or WP_092657660.1 or WP_092658323.1

3. L-Lactate dehydrogenase (ubiquinone) (L_LACD2), EC 1.1.2.3
   L-Lactate + Ubiquinone-8 -> Pyruvate + Ubiquinol-8  (cytosol)
   Genes: WP_092656055.1 or WP_092658211.1

4. Pyruvate oxidase (POX)
   H2O + Pyruvate + Ubiquinone-8 -> Acetate + CO2 + Ubiquinol-8  (cytosol)
   Genes: WP_092654499.1

5. L-Lactate dehydrogenase (menaquinone) (L_LACD3), EC 1.1.2.3
   L-Lactate + Menaquinone 8 -> Menaquinol 8 + Pyruvate  (cytosol)
   Genes: WP_092656055.1 or WP_092658211.1

6. NADPH Quinone Reductase (Ubiquinone-8) (NADPHQR2)
   H+ + NADPH + Ubiquinone-8 -> NADP+ + Ubiquinol-8  (cytosol)
   Genes: WP_092657714.1

7. NAD transhydrogenase (NADTRHD), EC 1.6.1.3
   NAD+ + NADPH -> NADH + NADP+  (cytosol)
   Genes: WP_092655171.1 or (WP_092652238.1 and WP_092652240.1 and WP_092652242.1)

8. Nitrite Reductase (NADH) (NTRIR2x), EC 1.7.1.4
   5 H+ + 3 NADH + Nitrite -> 2 H2O + 3 NAD+ + Ammonium  (cytosol)
   Genes: (WP_092653053.1 and WP_092656898.1) or (WP_092655156.1 and WP_092656894.1 and WP_092656896.1)

9. QRr
   H+ + NADPH + Ubiquinone -> NADP+ + Ubiquinol  (cytosol)
   Genes: WP_092650978.1

10. Trimethylamine N-oxide reductase (demethylmenaquinol 8) (TMAOR2e)
   2-Demethylmenaquinol 8 [cytosol] + H+ [extracellular space] + Trimethylamine N-oxide [extracellular space] -> 2-Demethylmenaquinone 8 [cytosol] + H2O [extracellular space] + Trimethylamine [extracellular space]

11. Thioredoxin reductase (NADPH) (TRDR), EC 1.8.1.9
   H+ + NADPH + Oxidized thioredoxin -> NADP+ + Reduced thioredoxin  (cytosol)
   Genes: WP_092651107.1 or WP_092654850.1 or WP_092654852.1 or WP_092655365.1

12. CYO1a
   2 H+ [cytosol] + 2 Ferricytochrome c [cytosol] + Ubiquinol [cytosol] -> 2 H+ [extracellular space] + 2 Ferrocytochrome c C42H53FeN8O6S2 [cytosol] + Ubiquinone [cytosol]
   Genes: WP_092655905.1 and WP_092655906.1 and WP_092655907.1

13. CYO1b
   0.5 O2 + 2 Ferrocytochrome c C42H53FeN8O6S2 -> H2O + 2 Ferricytochrome c  (cytosol)
   Genes: WP_092655910.1 and WP_092655911.1 and WP_092658188.1 and WP_092658225.1

Genes: WP_092655905.1, WP_092655906.1, WP_092655907.1, WP_092655910.1, WP_092655911.1, WP_092658188.1, WP_092658225.1, WP_092656202.1, WP_092656203.1, WP_092658305.1, WP_092658307.1, WP_092656247.1, WP_092657660.1, WP_092658323.1, WP_092656055.1, WP_092658211.1, WP_092657714.1, WP_092655171.1, WP_092652238.1, WP_092652240.1, WP_092652242.1, WP_092653053.1, WP_092656898.1, WP_092655156.1, WP_092656894.1, WP_092656896.1, WP_092654499.1, WP_092650978.1, WP_092651107.1, WP_092654850.1, WP_092654852.1, WP_092655365.1